# Biosynthesis of unsaturated fatty acids - Dickeya dianthicola
KEGG pathway ddq01040
Organism: Dickeya dianthicola (Prokaryotes > Bacteria > Enterobacteria > Dickeya)
Projected from a reference pathway through KEGG orthologs, so not all of it need apply to this organism.
Class: Metabolism > Lipid metabolism

Reactions:
- Palmitoyl-CoA => Hexadecanoic acid. Palmitoyl-CoA + H2O <=> CoA + Hexadecanoic acid (R01274, EC 3.1.2.2, 3.1.2.20, 3.1.2.-). Catalysed by acyl-CoA thioesterase I: DDI_0962; acyl-CoA thioesterase II: DDI_0905; acyl-CoA thioesterase: DDI_1906.
